Pathway: Thiamine metabolism - Aneurinibacillus sp. XH2
KEGG pathway anx00730
Organism: Aneurinibacillus sp. XH2 (Prokaryotes > Bacteria > Bacilli > Aneurinibacillus)
Genes are placed on KEGG's reference pathway by orthology. The organism may not use every step.
Class: Metabolism > Metabolism of cofactors and vitamins

## Thiamine salvage pathway, HMP/HET => TMP (module M00899, complete in this genome)
1) 5-(2-Hydroxyethyl)-4-methylthiazole => 4-Methyl-5-(2-phosphooxyethyl)thiazole. ATP + 5-(2-Hydroxyethyl)-4-methylthiazole <=> ADP + 4-Methyl-5-(2-phosphooxyethyl)thiazole (R04448, EC 2.7.1.50). Catalysed by hydroxyethylthiazole kinase: ACH33_10695.
2) New starting compound: 4-Amino-5-hydroxymethyl-2-methylpyrimidine => 4-Amino-2-methyl-5-(phosphooxymethyl)pyrimidine. ATP + 4-Amino-5-hydroxymethyl-2-methylpyrimidine <=> ADP + 4-Amino-2-methyl-5-(phosphooxymethyl)pyrimidine (R03471, EC 2.7.1.49). Catalysed by hydroxymethylpyrimidine/phosphomethylpyrimidine kinase: ACH33_05935.
3) 4-Amino-2-methyl-5-(phosphooxymethyl)pyrimidine => 4-Amino-5-hydroxymethyl-2-methylpyrimidine diphosphate. ATP + 4-Amino-2-methyl-5-(phosphooxymethyl)pyrimidine <=> ADP + 4-Amino-5-hydroxymethyl-2-methylpyrimidine diphosphate (R04509, EC 2.7.4.7). Catalysed by hydroxymethylpyrimidine/phosphomethylpyrimidine kinase: ACH33_05935.
4) 4-Amino-5-hydroxymethyl-2-methylpyrimidine diphosphate + 4-Methyl-5-(2-phosphooxyethyl)thiazole => Thiamin monophosphate. 4-Amino-5-hydroxymethyl-2-methylpyrimidine diphosphate + 4-Methyl-5-(2-phosphooxyethyl)thiazole <=> Diphosphate + Thiamin monophosphate (R03223, EC 2.5.1.3). Catalysed by thiamine-phosphate pyrophosphorylase: ACH33_10690.

## Thiamine biosynthesis, prokaryotes, AIR (+ DXP/glycine) => TMP/TPP (module M00895, partly present)
1) Sulfur-carrier protein => Adenylyl-[sulfur-carrier protein]. Reaction R07459. No gene is listed for this step.
2) Adenylyl-[sulfur-carrier protein] => Thiocarboxy-[sulfur-carrier protein]. [Enzyme]-S-sulfanylcysteine + Adenylyl-[sulfur-carrier protein] + Reduced acceptor <=> AMP + Thiocarboxy-[sulfur-carrier protein] + [Enzyme]-cysteine + Acceptor (R07461, EC 2.8.1.4). Catalysed by tRNA uracil 4-sulfurtransferase: ACH33_13640.
3) New starting compound: Glycine => Iminoglycine. Glycine + Oxygen <=> Iminoglycine + Hydrogen peroxide (R07463, EC 1.4.3.19). Catalysed by glycine oxidase: ACH33_14275.
4) 1-Deoxy-D-xylulose 5-phosphate + Iminoglycine + Thiocarboxy-[sulfur-carrier protein] => 2-[(2R,5Z)-2-Carboxy-4-methylthiazol-5(2H)-ylidene]ethyl phosphate. 1-Deoxy-D-xylulose 5-phosphate + Iminoglycine + Thiocarboxy-[sulfur-carrier protein] <=> 2-[(2R,5Z)-2-Carboxy-4-methylthiazol-5(2H)-ylidene]ethyl phosphate + Sulfur-carrier protein + 2 H2O (R10247, EC 2.8.1.10). Catalysed by thiazole synthase: ACH33_14285.
5) 2-[(2R,5Z)-2-Carboxy-4-methylthiazol-5(2H)-ylidene]ethyl phosphate <=> 2-(2-Carboxy-4-methylthiazol-5-yl)ethyl phosphate (R09977, EC 5.3.99.10). Catalysed by thiazole tautomerase (transcriptional regulator TenI): ACH33_14270.
6) New starting compound: Aminoimidazole ribotide => 4-Amino-2-methyl-5-(phosphooxymethyl)pyrimidine. Aminoimidazole ribotide + S-Adenosyl-L-methionine <=> 4-Amino-2-methyl-5-(phosphooxymethyl)pyrimidine + 5'-Deoxyadenosine + L-Methionine + Formate + CO (R03472, EC 4.1.99.17). Catalysed by phosphomethylpyrimidine synthase: ACH33_08405.
7) 4-Amino-2-methyl-5-(phosphooxymethyl)pyrimidine => 4-Amino-5-hydroxymethyl-2-methylpyrimidine diphosphate. Reaction R04509 (ACH33_05935), as in step 3 of module M00899.
8) 4-Amino-5-hydroxymethyl-2-methylpyrimidine diphosphate + 2-(2-Carboxy-4-methylthiazol-5-yl)ethyl phosphate => Thiamin monophosphate. 4-Amino-5-hydroxymethyl-2-methylpyrimidine diphosphate + 2-(2-Carboxy-4-methylthiazol-5-yl)ethyl phosphate <=> Thiamin monophosphate + Diphosphate + CO2 (R10712, EC 2.5.1.3). Catalysed by thiamine-phosphate pyrophosphorylase: ACH33_10690.
9) Thiamin monophosphate => Thiamin diphosphate. ATP + Thiamin monophosphate <=> ADP + Thiamin diphosphate (R00617, EC 2.7.4.16). Catalysed by thiamine-monophosphate kinase: ACH33_16405.

## Further reactions
* Thiamin monophosphate => Thiamine. Thiamin monophosphate + H2O <=> Thiamine + Orthophosphate (R02135, EC 3.1.3.100). Catalysed by ribosome biogenesis GTPase / thiamine phosphate phosphatase: ACH33_06965.
* Thiamin diphosphate => Thiamin monophosphate. Thiamin diphosphate + H2O <=> Thiamin monophosphate + Orthophosphate (R00615, EC 3.6.1.-). Catalysed by ribosome biogenesis GTPase / thiamine phosphate phosphatase: ACH33_06965.
* Thiamin diphosphate => Thiamin triphosphate. Thiamin diphosphate + ADP <=> Thiamin triphosphate + AMP (R11319, EC 2.7.4.3). Catalysed by adenylate kinase: ACH33_17560.
* Thiamine => 4-Amino-5-hydroxymethyl-2-methylpyrimidine + 5-(2-Hydroxyethyl)-4-methylthiazole. Thiamine + H2O <=> 4-Amino-5-hydroxymethyl-2-methylpyrimidine + 5-(2-Hydroxyethyl)-4-methylthiazole + H+ (R02133, EC 3.5.99.2). Catalysed by thiaminase (transcriptional activator TenA): ACH33_09205.
* 4-Amino-5-aminomethyl-2-methylpyrimidine => 4-Amino-5-hydroxymethyl-2-methylpyrimidine. 4-Amino-5-aminomethyl-2-methylpyrimidine + H2O <=> 4-Amino-5-hydroxymethyl-2-methylpyrimidine + Ammonia (R09993, EC 3.5.99.2). Catalysed by thiaminase (transcriptional activator TenA): ACH33_09205.
* D-Glyceraldehyde 3-phosphate + Pyruvate => 1-Deoxy-D-xylulose 5-phosphate. Pyruvate + D-Glyceraldehyde 3-phosphate <=> 1-Deoxy-D-xylulose 5-phosphate + CO2 (R05636, EC 2.2.1.7). Catalysed by 1-deoxy-D-xylulose-5-phosphate synthase: ACH33_06430.
* [Enzyme]-cysteine + L-Cysteine => [Enzyme]-S-sulfanylcysteine. [Enzyme]-cysteine + L-Cysteine <=> [Enzyme]-S-sulfanylcysteine + L-Alanine (R07460, EC 2.8.1.7). Catalysed by cysteine desulfurase: ACH33_04440, ACH33_13645.

## Modules complete in this genome
* Thiamine salvage pathway, HMP/HET => TMP (M00899)
